Ubiquinone biosynthesis in Candidatus Hydrogenisulfobacillus filiaventi

Genome GCA_902809825.1 (Clostridia); 1 of 9 orthologous groups present.

- AarF, Probable protein kinase of UbiI (COG0661): R50_1819 (CAB1129320.1, 567 aa)
Not found in this genome: UbiC (COG3161), UbiA (COG0382), UbiD (COG0043), UbiX (COG0163), UbiH (COG0654), UbiG (COG2227), COQ7 (COG2941), COQ4 (COG5031)
